L-homocysteine biosynthesis in Corynebacterium genitalium ATCC 33030

Class: Amino-acid biosynthesis. Proteins placed by automatic annotation (unreviewed entries).

Sub-pathway: L-homocysteine from S-adenosyl-L-homocysteine
Step 1 of 1: adenosylhomocysteinase (EC 3.13.2.1). Genes: ahcY (HMPREF0291_10043, D7WAA4)
  S-adenosyl-L-homocysteine + H2O = L-homocysteine + adenosine [RHEA:21708]
